7-cyano-7-deazaguanine biosynthesis in Kushneria konosiri

Class: Purine metabolism. Proteins placed by automatic annotation (unreviewed entries).

Member: 6-carboxytetrahydropterin synthase (EC 4.1.2.50). Genes: B9G99_12735 (A0A2Z2H8D4), B9G99_14345 (A0A2Z2HEL5)
  7,8-dihydroneopterin 3'-triphosphate + H2O = 6-carboxy-5,6,7,8-tetrahydropterin + triphosphate + acetaldehyde + 2 H(+) [RHEA:27966]
Member: 7-carboxy-7-deazaguanine synthase (EC 4.3.99.3). Genes: queE (B9G99_14350, A0A2Z2HK24)
  6-carboxy-5,6,7,8-tetrahydropterin + H(+) = 7-carboxy-7-carbaguanine + NH4(+) [RHEA:27974]
Member: 7-cyano-7-deazaguanine synthase (EC 6.3.4.20). Genes: queC (B9G99_14355, A0A2Z2H8Z2)
  7-carboxy-7-carbaguanine + NH4(+) + 2 ATP = 7-cyano-7-carbaguanine + 2 AMP + 2 diphosphate + 2 H(+) [RHEA:27982]
